One subsystem of EMBL GEMs Sagittula stellata E 37, a genome-scale metabolic model of Sagittula stellata E 37: 116 reactions and 107 genes.
The model file names no subsystems; reactions are grouped by the subsystem or pathway that their identifiers have in BiGG, VMH, KEGG or MetaCyc, so a group may be only a fragment of its pathway.

1. 4-aminobenzoate synthase, EC 4.1.3.38
   4-amino-4-deoxychorismate → 4-Aminobenzoate + H+ + Pyruvate  (cytosol)
   Genes: WP_005855673.1

2. Dihydropteroate synthase, EC 2.5.1.15
   4-Aminobenzoate + 6-hydroxymethyl-dihydropterin pyrophosphate → Dihydropteroate + Diphosphate  (cytosol)
   Genes: WP_005856179.1

3. Dihydrofolate synthase, EC 6.3.2.17
   ATP + Dihydropteroate + L-Glutamate → ADP + 7,8-Dihydrofolate + H+ + Phosphate  (cytosol)
   Genes: WP_005858253.1

4. Dihydrofolate reductase, EC 1.5.1.3
   7,8-Dihydrofolate + H+ + NADPH ⇌ NADP+ + 5,6,7,8-Tetrahydrofolate  (cytosol)
   Genes: WP_005860168.1

5. S-adenosylmethione:2-demthylmenaquinole methyltransferase (menaquinone 8), EC 2.1.1.163
   2-Demethylmenaquinol 8 + S-Adenosyl-L-methionine → S-Adenosyl-L-homocysteine + H+ + Menaquinol 8  (cytosol)
   Genes: WP_005858574.1

6. Aspartate 1-decarboxylase, EC 4.1.1.15
   L-Aspartate + H+ → Beta-Alanine + CO2  (cytosol)
   Genes: WP_005856735.1

7. Pantothenate synthase, EC 6.3.2.1
   Beta-Alanine + ATP + (R)-Pantoate → AMP + H+ + (R)-Pantothenate + Diphosphate  (cytosol)
   Genes: WP_005854988.1

8. Pantothenate kinase, EC 2.7.1.33
   ATP + (R)-Pantothenate → D-4'-Phosphopantothenate + ADP + H+  (cytosol)
   Genes: WP_005857520.1

9. Phosphopantothenate-cysteine ligase, EC 6.3.2.5
   D-4'-Phosphopantothenate + CTP + L-Cysteine → N-((R)-4-Phosphopantothenoyl)-L-cysteine + CMP + H+ + Diphosphate  (cytosol)
   Genes: WP_005854717.1

10. Phosphopantothenoylcysteine decarboxylase, EC 4.1.1.36
   N-((R)-4-Phosphopantothenoyl)-L-cysteine + H+ → CO2 + Pantetheine 4'-phosphate  (cytosol)
   Genes: WP_005854717.1

11. Pantetheine-phosphate adenylyltransferase, EC 2.7.7.3
   ATP + H+ + Pantetheine 4'-phosphate → Dephospho-CoA + Diphosphate  (cytosol)
   Genes: WP_005863397.1

12. Dephospho-CoA kinase, EC 2.7.1.24
   ATP + Dephospho-CoA → ADP + CoA + H+  (cytosol)
   Genes: WP_005858495.1

13. L-aspartate oxidase, EC 1.5.99
   L-Aspartate + Fumarate → H+ + Iminoaspartate + Succinate  (cytosol)
   Genes: WP_005861698.1

14. Quinolinate synthase, EC 2.5.1.72
   Dihydroxyacetone phosphate + Iminoaspartate → 2 H2O + Phosphate + Quinolinate  (cytosol)
   Genes: WP_005861696.1

15. Nicotinate-nucleotide diphosphorylase (carboxylating), EC 2.4.2.19
   2 H+ + 5-Phospho-alpha-D-ribose 1-diphosphate + Quinolinate → CO2 + Nicotinate D-ribonucleotide + Diphosphate  (cytosol)
   Genes: WP_005861700.1

16. Cyclic pyranopterin monophosphate synthase, EC 4.1.99.18
   GTP + H2O → Cyclic pyranopterin monophosphate + Diphosphate  (cytosol)
   Genes: WP_005857402.1 and WP_005860974.1

17. Molybdopterin synthase
   Cyclic pyranopterin monophosphate + Cu2+ + 2 MoaD Protein with thiocarboxylate → 5 H+ + 2 MoaD Protein with carboxylate + Molybdopterin  (cytosol)
   Genes: WP_005855422.1 and WP_005855424.1

18. Molybdopterin synthase sulfurylase
   ATP + H+ + MoaD Protein with carboxylate → MoaD Protein with bound AMP + Diphosphate  (cytosol)

19. MoaD sulfuration (nadh, assumed)
   IscS with bound sulfur + MoaD Protein with bound AMP + NADH → AMP + IscS sulfur acceptor protein + MoaD Protein with thiocarboxylate + NAD+  (cytosol)

20. ISC Cysteine desulfuration
   L-Cysteine + IscS sulfur acceptor protein → L-Alanine + IscS with bound sulfur  (cytosol)
   Genes: WP_040604194.1

21. Alanine transaminase
   L-Alanine + Pyridoxal 5'-phosphate → Pyridoxamine 5'-phosphate + Pyruvate  (cytosol)
   Genes: WP_005860459.1

22. Hypothetical enyme, EC 3.1.3.74
   H2O + Pyridoxamine 5'-phosphate → Phosphate + Pyridoxamine  (cytosol)

23. Pyridoxamine kinase, EC 2.7.1.35
   ATP + Pyridoxamine → ADP + H+ + Pyridoxamine 5'-phosphate  (cytosol)
   Genes: WP_005860355.1

24. Pyridoxamine 5'-phosphate oxidase, EC 1.4.3.5
   H2O + O2 + Pyridoxamine 5'-phosphate → Hydrogen peroxide + Ammonium + Pyridoxal 5'-phosphate  (cytosol)
   Genes: WP_005860829.1

25. D-alanine transaminase
   D-Alanine + Pyridoxal 5'-phosphate → Pyridoxamine 5'-phosphate + Pyruvate  (cytosol)
   Genes: WP_005860459.1

26. Molybdopterin adenylyltransferase, EC 2.7.7.75
   ATP + H+ + Molybdopterin → Adenylated molybdopterin + Diphosphate  (cytosol)
   Genes: WP_005855040.1

27. Bis-molybdenum cofactor synthase
   Molybdenum cofactor + Adenylated molybdopterin → AMP + Bis-molybdenum cofactor + Cu2+  (cytosol)
   Genes: WP_005855083.1 or WP_040604801.1

28. Bis-molybdopterin guanine dinucleotide synthase (single GDP)
   Bis-molybdenum cofactor + GTP + H+ → Bis-molybdopterin mono-guanine dinucleotide + Diphosphate  (cytosol)
   Genes: WP_005855065.1 or WP_005855069.1 or WP_040604027.1

29. Bis-molybdopterin guanine dinucleotide synthase
   Bis-molybdopterin mono-guanine dinucleotide + GTP + H+ → Bis-molybdopterin guanine dinucleotide + Diphosphate  (cytosol)
   Genes: WP_005855065.1 or WP_005855069.1 or WP_040604027.1

30. Molybdenum cofactor synthase
   2 H+ + Molybdate + Adenylated molybdopterin → AMP + Cu2+ + H2O + Molybdenum cofactor  (cytosol)
   Genes: WP_005855083.1 or WP_040604801.1

31. 3,4-Dihydroxy-2-butanone-4-phosphate synthase, EC 4.1.99.12
   D-Ribulose 5-phosphate → 3,4-dihydroxy-2-butanone 4-phosphate + Formate + H+  (cytosol)
   Genes: WP_005856686.1 or WP_005859053.1

32. Riboflavin synthase, EC 2.5.1.78
   4-(1-D-Ribitylamino)-5-aminouracil + 3,4-dihydroxy-2-butanone 4-phosphate → 6,7-Dimethyl-8-(1-D-ribityl)lumazine + 2 H2O + Phosphate  (cytosol)
   Genes: WP_005856687.1 or (WP_005863075.1 and WP_005863296.1)

33. Riboflavin synthase, EC 2.5.1.9
   2 6,7-Dimethyl-8-(1-D-ribityl)lumazine → 4-(1-D-Ribitylamino)-5-aminouracil + Riboflavin  (cytosol)
   Genes: WP_005856687.1 or WP_005863296.1 or (WP_005863075.1 and WP_005863296.1)

34. Riboflavin kinase, EC 2.7.1.26
   ATP + Riboflavin → ADP + FMN + H+  (cytosol)
   Genes: WP_005855531.1 or WP_005860522.1 or WP_005861565.1

35. FMN adenylyltransferase, EC 2.7.7.2
   ATP + FMN + H+ → FAD + Diphosphate  (cytosol)
   Genes: WP_005855531.1 or WP_005861565.1

36. FMN reductase, EC 1.5.1.42
   FMN + H+ + NADH → Reduced FMN + NAD+  (cytosol)
   Genes: WP_005856385.1 or WP_005857546.1 or WP_005864384.1

37. FMN reductase, EC 1.5.1.39
   FMN + H+ + NADPH → Reduced FMN + NADP+  (cytosol)
   Genes: WP_005856385.1 or WP_005864384.1

38. 2,3-dihydroxybenzoylserine hydrolase
   2,3-dihydroxybenzoylserine + H2O → 2,3-Dihydroxybenzoate + L-Serine  (cytosol)

39. 2,3-dihydroxybenzoate adenylate synthase, EC 2.7.7.58
   2,3-Dihydroxybenzoate + ATP → (2,3-Dihydroxybenzoyl)adenylate + Diphosphate  (cytosol)

40. Enterochelin synthase
   3 (2,3-Dihydroxybenzoyl)adenylate + 3 L-seryl-AMP → 6 AMP + Enterochelin + 9 H+  (cytosol)
   Genes: WP_005862638.1

41. (L-seryl)adenylate synthase
   ATP + H+ + L-Serine ⇌ Diphosphate + L-seryl-AMP  (cytosol)
   Genes: WP_005862636.1

42. 1,4-dihydroxy-2-napthoyl-CoA synthase
   H+ + O-Succinylbenzoyl-CoA → 1,4-dihydroxy-2-napthoyl-CoA + H2O  (cytosol)

43. 1,4-dihydroxy-2-napthoyl-CoA thioesterase
   1,4-dihydroxy-2-napthoyl-CoA + H2O → CoA + 1,4-Dihydroxy-2-naphthoate + H+  (cytosol)
   Genes: WP_005855213.1

44. 1,4-dihydroxy-2-naphthoate octaprenyltransferase
   1,4-Dihydroxy-2-naphthoate + All-trans-Octaprenyl diphosphate → 2-Demethylmenaquinone 8 + CO2 + H+ + Diphosphate  (cytosol)

45. S-adenosylmethione:2-demethylmenaquinone methyltransferase
   2-Demethylmenaquinone 8 + S-Adenosyl-L-methionine → S-Adenosyl-L-homocysteine + H+ + Menaquinone 8  (cytosol)
   Genes: WP_005855330.1 or WP_005858574.1

46. 1-Deoxy-D-xylulose kinase, EC 2.7.1
   ATP + 1-deoxy-D-xylulose → ADP + 1-deoxy-D-xylulose 5-phosphate + H+  (cytosol)
   Genes: WP_005860285.1

47. 1-deoxy-D-xylulose reductoisomerase, EC 1.1.1.267
   1-deoxy-D-xylulose 5-phosphate + H+ + NADPH → 2-C-methyl-D-erythritol 4-phosphate + NADP+  (cytosol)
   Genes: WP_005857786.1

48. 2-C-methyl-D-erythritol 4-phosphate cytidylyltransferase, EC 2.7.7.60
   2-C-methyl-D-erythritol 4-phosphate + CTP + H+ → 4-(cytidine 5'-diphospho)-2-C-methyl-D-erythritol + Diphosphate  (cytosol)

49. 4-(cytidine 5'-diphospho)-2-C-methyl-D-erythritol kinase, EC 2.7.1.148
   4-(cytidine 5'-diphospho)-2-C-methyl-D-erythritol + ATP → 2-phospho-4-(cytidine 5'-diphospho)-2-C-methyl-D-erythritol + ADP + H+  (cytosol)
   Genes: WP_005855071.1

50. 2-C-methyl-D-erythritol 2,4-cyclodiphosphate synthase, EC 4.6.1.12
   2-phospho-4-(cytidine 5'-diphospho)-2-C-methyl-D-erythritol → 2-C-methyl-D-erythritol 2,4-cyclodiphosphate + CMP  (cytosol)
   Genes: WP_005860911.1

51. 2C-methyl-D-erythritol 2,4 cyclodiphosphate dehydratase
   2-C-methyl-D-erythritol 2,4-cyclodiphosphate + NADH → 1-hydroxy-2-methyl-2-(E)-butenyl 4-diphosphate + H2O + NAD+  (cytosol)
   Genes: WP_005858068.1

52. 1-hydroxy-2-methyl-2-(E)-butenyl 4-diphosphate reductase (dmpp), EC 1.17.1.2
   H+ + 1-hydroxy-2-methyl-2-(E)-butenyl 4-diphosphate + NADH → Dimethylallyl diphosphate + H2O + NAD+  (cytosol)
   Genes: WP_005855470.1 or WP_040604734.1

53. Dimethylallyltranstransferase, EC 2.5.1.1
   Dimethylallyl diphosphate + Isopentenyl diphosphate → Geranyl diphosphate + Diphosphate  (cytosol)
   Genes: WP_005859022.1 or WP_040604030.1

54. Geranyltranstransferase, EC 2.5.1.10
   Geranyl diphosphate + Isopentenyl diphosphate → Farnesyl diphosphate + Diphosphate  (cytosol)
   Genes: WP_005859022.1 or WP_040604030.1

55. Heme O synthase, EC 2.5.1.-
   Farnesyl diphosphate + H2O + Protoheme → Heme O + Diphosphate  (cytosol)
   Genes: WP_005856578.1

56. Octaprenyl pyrophosphate synthase, EC 2.5.1.90
   Farnesyl diphosphate + 5 Isopentenyl diphosphate → All-trans-Octaprenyl diphosphate + 5 Diphosphate  (cytosol)
   Genes: WP_040604030.1

57. Undecaprenyl diphosphate synthase, EC 2.5.1, 2.5.1.31, 2.5.1.
   Farnesyl diphosphate + 8 Isopentenyl diphosphate → 8 Diphosphate + Undecaprenyl diphosphate  (cytosol)
   Genes: WP_005857782.1

58. 1-hydroxy-2-methyl-2-(E)-butenyl 4-diphosphate reductase (ipdp), EC 1.17.1.2
   H+ + 1-hydroxy-2-methyl-2-(E)-butenyl 4-diphosphate + NADH → H2O + Isopentenyl diphosphate + NAD+  (cytosol)
   Genes: WP_005855470.1 or WP_040604734.1

59. Pyridoxine 5'-phosphate synthase
   1-deoxy-D-xylulose 5-phosphate + NAD+ + O-Phospho-4-hydroxy-L-threonine → CO2 + H+ + 2 H2O + NADH + Pyridoxine 5'-phosphate + Phosphate  (cytosol)
   Genes: WP_005855451.1 and WP_005855985.1

60. Pyridoxine 5'-phosphate oxidase, EC 1.4.3.5
   O2 + Pyridoxine 5'-phosphate → Hydrogen peroxide + Pyridoxal 5'-phosphate  (cytosol)
   Genes: WP_005860829.1

61. Erythrose 4-phosphate dehydrogenase, EC 1.2.1.72
   D-Erythrose 4-phosphate + H2O + NAD+ ⇌ 4-Phospho-D-erythronate + 2 H+ + NADH  (cytosol)
   Genes: WP_005863402.1

62. Erythronate 4-phosphate (4per) dehydrogenase, EC 1.1.1.290
   4-Phospho-D-erythronate + NAD+ ⇌ H+ + NADH + 2-Oxo-3-hydroxy-4-phosphobutanoate  (cytosol)
   Genes: WP_005863549.1

63. O-Phospho-4-hydroxy-L-threonine:2-oxoglutarate aminotransferase, EC 2.6.1.52
   L-Glutamate + 2-Oxo-3-hydroxy-4-phosphobutanoate ⇌ 2-Oxoglutarate + O-Phospho-4-hydroxy-L-threonine  (cytosol)

64. 4-Hydroxy-L-threonine synthase, EC 4.2.3.1
   H2O + O-Phospho-4-hydroxy-L-threonine → 4-Hydroxy-L-threonine + Phosphate  (cytosol)
   Genes: WP_005856567.1

65. 4-Hydroxy-L-threonine kinase, EC 2.7.1
   4-Hydroxy-L-threonine + ATP → ADP + H+ + O-Phospho-4-hydroxy-L-threonine  (cytosol)

66. FAD reductase, EC 1.5.1.45
   FAD + H+ + NADH → FADH2 + NAD+  (cytosol)
   Genes: WP_005861563.1 or WP_005862154.1

67. GDP diphosphokinase, EC 2.7.6.5
   ATP + GDP → AMP + H+ + Guanosine 3',5'-bis(diphosphate)  (cytosol)
   Genes: WP_005855457.1

68. Guanosine-3',5'-bis(diphosphate) 3'-diphosphatase, EC 3.1.7.2
   H2O + Guanosine 3',5'-bis(diphosphate) → GDP + Diphosphate  (cytosol)
   Genes: WP_005855457.1

69. Gamma-glutamylcysteine synthetase, EC 6.3.2.2
   ATP + L-Cysteine + L-Glutamate → ADP + Gamma-L-Glutamyl-L-cysteine + H+ + Phosphate  (cytosol)

70. Glutathione synthetase, EC 6.3.2.3
   ATP + Gamma-L-Glutamyl-L-cysteine + Glycine → ADP + Reduced glutathione + H+ + Phosphate  (cytosol)
   Genes: WP_005862882.1

71. Formaldehyde glutathione ligase (spontaneous), EC 4.4.1.22
   Formaldehyde + Reduced glutathione ⇌ Hydroxymethylglutathione  (cytosol)
   Genes: none (spontaneous)

72. Formaldehyde dehydrogenase, EC 1.1.1, 1.1.1.284
   Hydroxymethylglutathione + NAD+ ⇌ S-Formylglutathione + H+ + NADH  (cytosol)
   Genes: WP_005859744.1

73. S-Formylglutathione hydralase, EC 3.1.2.12
   S-Formylglutathione + H2O → Formate + Reduced glutathione + H+  (cytosol)
   Genes: WP_005863972.1 or WP_040604502.1

74. Glutathione oxidoreductase, EC 1.8.1.7
   Oxidized glutathione + H+ + NADPH ⇌ 2 Reduced glutathione + NADP+  (cytosol)
   Genes: WP_005856915.1

75. Glutathione hydralase (periplasmic), EC 3.4.19, 3.4.19.13
   Reduced glutathione + H2O → Cys-Gly + L-Glutamate  (periplasm)
   Genes: WP_005858687.1

76. GTP cyclohydrolase I, EC 3.5.4.16
   GTP + H2O → 2-Amino-4-hydroxy-6-(erythro-1,2,3-trihydroxypropyl)dihydropteridine triphosphate + Formate + H+  (cytosol)
   Genes: WP_040604274.1

77. Dihydroneopterin triphosphate pyrophosphatase, EC 3.6.1.67
   2-Amino-4-hydroxy-6-(erythro-1,2,3-trihydroxypropyl)dihydropteridine triphosphate + H2O → Dihydroneopterin monophosphate + H+ + Diphosphate  (cytosol)
   Genes: WP_005858352.1 or WP_005858845.1 or WP_005862937.1 or WP_005864160.1 or WP_040603954.1 or WP_040605176.1

78. Dihydroneopterin monophosphate dephosphorylase, EC 3.6.1.-
   Dihydroneopterin monophosphate + H2O → Dihydroneopterin + Phosphate  (cytosol)
   Genes: WP_005858352.1 or WP_005858845.1 or WP_040605176.1

79. Dihydroneopterin aldolase reversible, EC 4.1.2.25
   Dihydroneopterin ⇌ 6-hydroxymethyl dihydropterin + Glycolaldehyde  (cytosol)
   Genes: WP_005859253.1

80. 6-hydroxymethyl-dihydropterin pyrophosphokinase, EC 2.7.6.3
   6-hydroxymethyl dihydropterin + ATP → 6-hydroxymethyl-dihydropterin pyrophosphate + AMP + H+  (cytosol)
   Genes: WP_005855461.1

81. GTP cyclohydrolase II (25drapp), EC 3.5.4.25
   GTP + 3 H2O → 2,5-Diamino-6-(ribosylamino)-4-(3H)-pyrimidinone 5'-phosphate + Formate + 2 H+ + Diphosphate  (cytosol)
   Genes: WP_005856686.1 or WP_005859053.1

82. Diaminohydroxyphosphoribosylaminopryrimidine deaminase (25drapp), EC 3.5.4.26
   2,5-Diamino-6-(ribosylamino)-4-(3H)-pyrimidinone 5'-phosphate + H+ + H2O → 5-Amino-6-(5'-phosphoribosylamino)uracil + Ammonium  (cytosol)

83. 5-amino-6-(5-phosphoribosylamino)uracil reductase, EC 1.1.1.193
   5-Amino-6-(5'-phosphoribosylamino)uracil + H+ + NADPH → 5-Amino-6-(5'-phosphoribitylamino)uracil + NADP+  (cytosol)

84. Pyrimidine phosphatase, EC 3.1.3.-
   5-Amino-6-(5'-phosphoribitylamino)uracil + H2O → 4-(1-D-Ribitylamino)-5-aminouracil + Phosphate  (cytosol)

85. GTP diphosphokinase, EC 2.7.6.5
   ATP + GTP → AMP + Guanosine 3'-diphosphate 5'-triphosphate + H+  (cytosol)
   Genes: WP_005855457.1

86. Guanosine 3'-diphosphate 5'-triphosphate 3'-diphosphatase, EC 3.1.7.2
   Guanosine 3'-diphosphate 5'-triphosphate + H2O → GTP + Diphosphate  (cytosol)
   Genes: WP_005855457.1

87. Hydroxyethylthiazole kinase, EC 2.7.1.50
   4-Methyl-5-(2-hydroxyethyl)-thiazole + ATP → 4-Methyl-5-(2-phosphoethyl)-thiazole + ADP + H+  (cytosol)
   Genes: WP_005862154.1

88. Thiamine-phosphate diphosphorylase, EC 2.5.1.3
   2-Methyl-4-amino-5-hydroxymethylpyrimidine diphosphate + 4-Methyl-5-(2-phosphoethyl)-thiazole + H+ → Diphosphate + Thiamin monophosphate  (cytosol)
   Genes: WP_005862156.1

89. Thiamine-phosphate kinase, EC 2.7.4.16
   ATP + Thiamin monophosphate → ADP + Thiamine diphosphate  (cytosol)

90. Hydroxymethylpyrimidine kinase (ATP), EC 2.7.1.49
   4-Amino-5-hydroxymethyl-2-methylpyrimidine + ATP → 4-Amino-2-methyl-5-phosphomethylpyrimidine + ADP + H+  (cytosol)
   Genes: WP_005862158.1

91. Phosphomethylpyrimidine kinase, EC 2.7.4.7
   4-Amino-2-methyl-5-phosphomethylpyrimidine + ATP → 2-Methyl-4-amino-5-hydroxymethylpyrimidine diphosphate + ADP  (cytosol)
   Genes: WP_005862158.1

92. 3-methyl-2-oxobutanoate hydroxymethyltransferase, EC 2.1.2.11
   3-Methyl-2-oxobutanoate + H2O + 5,10-Methylenetetrahydrofolate → 2-Dehydropantoate + 5,6,7,8-Tetrahydrofolate  (cytosol)
   Genes: WP_040604007.1

93. 2-dehydropantoate 2-reductase, EC 1.1.1.169
   2-Dehydropantoate + H+ + NADPH → NADP+ + (R)-Pantoate  (cytosol)
   Genes: WP_005856161.1 or WP_005864218.1

94. NAD diphosphatase, EC 3.6.1.9
   H2O + NAD+ → AMP + 2 H+ + NMN  (cytosol)
   Genes: WP_005860534.1 or WP_040604431.1

95. Nicotinamide-nucleotide adenylyltransferase, EC 2.7.7.18
   ATP + H+ + NMN → NAD+ + Diphosphate  (cytosol)
   Genes: WP_005860656.1

96. NAD kinase, EC 2.7.1.23
   ATP + NAD+ → ADP + H+ + NADP+  (cytosol)
   Genes: WP_005860461.1

97. NAD synthase (nh3), EC 6.3.1.5
   ATP + Deamino-NAD+ + Ammonium → AMP + H+ + NAD+ + Diphosphate  (cytosol)
   Genes: WP_040604472.1

98. Nicotinamidase, EC 3.5.1.19
   H2O + Nicotinamide → Nicotinate + Ammonium  (cytosol)
   Genes: WP_005858372.1 or WP_040604119.1

99. Nicotinic acid mononucleotide pyrophosphorylase, EC 6.3.4.21
   ATP + H2O + Nicotinate + 5-Phospho-alpha-D-ribose 1-diphosphate → ADP + Nicotinate D-ribonucleotide + Phosphate + Diphosphate  (cytosol)
   Genes: WP_005858370.1

100. Pyridoxal kinase, EC 2.7.1.35
   ATP + Pyridoxal → ADP + H+ + Pyridoxal 5'-phosphate  (cytosol)
   Genes: WP_005860355.1

101. 5'-deoxyadenosine nuclosidase
   5'-Deoxyadenosine + H2O → 5'-deoxyribose + Adenine  (cytosol)

102. Coproporphyrinogen oxidase (O2 required), EC 1.3.3.3
   Coproporphyrinogen III + 2 H+ + O2 → 2 CO2 + 2 H2O + Protoporphyrinogen IX  (cytosol)
   Genes: WP_005862345.1 or WP_050772404.1

103. Protoporphyrinogen oxidase (aerobic), EC 1.3.3.4
   1.5 O2 + Protoporphyrinogen IX → 3 H2O + Protoporphyrin  (cytosol)
   Genes: WP_005855990.1 or WP_005864176.1

104. Ferrochelatase, EC 4.99.1.1
   Fe2+ + Protoporphyrin → 2 H+ + Protoheme  (cytosol)
   Genes: WP_005858418.1

105. Oxygen Independent coproporphyrinogen-III oxidase, EC 1.3.99.22
   2 S-Adenosyl-L-methionine + Coproporphyrinogen III → 2 CO2 + 2 5'-Deoxyadenosine + 2 L-Methionine + Protoporphyrinogen IX  (cytosol)
   Genes: WP_040604550.1 or WP_050772404.1

106. Glutamate-1-semialdehyde aminotransferase, EC 5.4.3.8
   L-Glutamate 1-semialdehyde ⇌ 5-Amino-4-oxopentanoate  (cytosol)
   Genes: WP_005861810.1 or WP_005862476.1 or WP_040604106.1

107. Porphobilinogen synthase, EC 4.2.1.24
   2 5-Amino-4-oxopentanoate → H+ + 2 H2O + Porphobilinogen  (cytosol)
   Genes: WP_005858023.1

108. Hydroxymethylbilane synthase, EC 4.3.1.8
   H2O + 4 Porphobilinogen → Hydroxymethylbilane + 4 Ammonium  (cytosol)
   Genes: WP_005862932.1

109. Uroporphyrinogen-III synthase, EC 4.2.1.75
   Hydroxymethylbilane → H2O + Uroporphyrinogen III  (cytosol)
   Genes: WP_005859292.1

110. Uroporphyrinogen methyltransferase, EC 2.1.1.107
   2 S-Adenosyl-L-methionine + Uroporphyrinogen III → 2 S-Adenosyl-L-homocysteine + Dihydrosirohydrochlorin + H+  (cytosol)
   Genes: WP_005857642.1 or WP_005859292.1 or WP_005862886.1

111. Sirohydrochlorin dehydrogenase (NAD), EC 1.3.1.76
   Dihydrosirohydrochlorin + NAD+ → H+ + NADH + Sirohydrochlorin  (cytosol)
   Genes: WP_005857642.1 or WP_005859292.1 or WP_005862886.1

112. Sirohydrochlorin ferrochelatase, EC 4.99.1.4
   Fe2+ + Sirohydrochlorin → 3 H+ + Siroheme  (cytosol)
   Genes: WP_005857642.1 or WP_005859292.1 or WP_005862886.1

113. SHCHD3
   Dihydrosirohydrochlorin + NAD+ → H+ + NADH + Sirohydrochlorin 2  (cytosol)
   Genes: WP_005862886.1

114. Uroporphyrinogen decarboxylase (uroporphyrinogen III), EC 4.1.1.37
   4 H+ + Uroporphyrinogen III → 4 CO2 + Coproporphyrinogen III  (cytosol)
   Genes: WP_005862931.1

115. Glutamyl-tRNA reductase, EC 1.2.1.70
   L-Glutamyl-tRNA(Glu) + H+ + NADPH → L-Glutamate 1-semialdehyde + NADP+ + TRNA (Glu)  (cytosol)

116. Glutamyl-tRNA synthetase, EC 6.1.1.24
   ATP + L-Glutamate + TRNA (Glu) → AMP + L-Glutamyl-tRNA(Glu) + Diphosphate  (cytosol)
   Genes: WP_005858393.1 or WP_005860981.1

Subsystem: Cofactor and Prosthetic Group Biosynthesis